MapMan bin: Protein modification > acetylation > NatA N-terminal acetylase complex > auxiliary component NAA15
Species: Brassica napus
Database: MapMan bin assignment (PLAZA 5.0)
Identifier: 18.2.1.2
Parent bin: Protein modification > acetylation > NatA N-terminal acetylase complex

Genes assigned to this bin (6):
- A02p23570
- A07p26660
- C02p37340
- C06p29140
- C06p54110
- A07p45260
